Non-phosphorylated Entner-Doudoroff pathway in Aquiluna borgnonia 15G-AUS-rot

Genome GCF_013283855.1 (Actinomycetota); 2 of 11 orthologous groups present.

- GntF, Gluconate kinase (COG1070; EC 2.7.1.12): HRU87_RS05860 (WP_173493985.1, 432 aa)
  D-gluconate + ATP = 6-phospho-D-gluconate + ADP + H(+)
- Gad, Gluconate dehydratase (COG4948; EC 4.2.1.39): HRU87_RS06340 (WP_246247233.1, 324 aa)
  D-gluconate = 2-dehydro-3-deoxy-D-gluconate + H2O
Not found in this genome: Gdh (COG1063), Gld (COG2303), Gnl (COG3386), GntK (COG3265), CutA (COG1529), CutB (COG1319), CutC (COG2080), GckA (COG2379), GarK (COG1929)
